Organism: Flavobacterium araucananum. Proteins placed by automatic annotation (unreviewed entries).

Member: D-alanine--D-alanine ligase (EC 6.3.2.4). Genes: ddl (B0A64_10925, A0A227PA17)
  2 D-alanine + ATP = D-alanyl-D-alanine + ADP + phosphate + H(+) [RHEA:11224]
Member: UDP-N-acetylmuramate dehydrogenase (EC 1.3.1.98). Genes: murB (B0A64_05475, A0A227PGA2)
  UDP-N-acetyl-alpha-D-muramate + NADP(+) = UDP-N-acetyl-3-O-(1-carboxyvinyl)-alpha-D-glucosamine + NADPH + H(+) [RHEA:12248]
Member: glutamate racemase (EC 5.1.1.3). Genes: murI (B0A64_08390, A0A227PDA4)
  L-glutamate = D-glutamate [RHEA:12813]
Member: UDP-N-acetylmuramoyl-L-alanine--D-glutamate ligase (EC 6.3.2.9). Genes: murD (B0A64_19570, A0A227NUH6)
  UDP-N-acetyl-alpha-D-muramoyl-L-alanine + D-glutamate + ATP = UDP-N-acetyl-alpha-D-muramoyl-L-alanyl-D-glutamate + ADP + phosphate + H(+) [RHEA:16429]
Member: UDP-N-acetylglucosamine 1-carboxyvinyltransferase (EC 2.5.1.7). Genes: murA (B0A64_20985, A0A227NT81)
  phosphoenolpyruvate + UDP-N-acetyl-alpha-D-glucosamine = UDP-N-acetyl-3-O-(1-carboxyvinyl)-alpha-D-glucosamine + phosphate [RHEA:18681]
Member: UDP-N-acetylmuramate--L-alanine ligase (EC 6.3.2.8). Genes: murC (B0A64_19555, A0A227NT70)
  UDP-N-acetyl-alpha-D-muramate + L-alanine + ATP = UDP-N-acetyl-alpha-D-muramoyl-L-alanine + ADP + phosphate + H(+) [RHEA:23372]
Member: UDP-N-acetylmuramoyl-L-alanyl-D-glutamate--2,6-diaminopimelate ligase (EC 6.3.2.13). Genes: murE (B0A64_19580, A0A227NV93)
  UDP-N-acetyl-alpha-D-muramoyl-L-alanyl-D-glutamate + meso-2,6-diaminopimelate + ATP = UDP-N-acetyl-alpha-D-muramoyl-L-alanyl-gamma-D-glutamyl-meso-2,6-diaminopimelate + ADP + phosphate + H(+) [RHEA:23676]
Member: peptidoglycan glycosyltransferase (EC 2.4.99.28). Genes: mtgA (B0A64_07825, A0A227PCU1)
  [GlcNAc-(1->4)-Mur2Ac(oyl-L-Ala-gamma-D-Glu-L-Lys-D-Ala-D-Ala)](n)-di-trans,octa-cis-undecaprenyl diphosphate + beta-D-GlcNAc-(1->4)-Mur2Ac(oyl-L-Ala-gamma-D-Glu-L-Lys-D-Ala-D-Ala)-di-trans,octa-cis-undecaprenyl diphosphate = [GlcNAc-(1->4)-Mur2Ac(oyl-L-Ala-gamma-D-Glu-L-Lys-D-Ala-D-Ala)](n+1)-di-trans,octa-cis-undecaprenyl diphosphate + di-trans,octa-cis-undecaprenyl diphosphate + H(+) [RHEA:23708]
Member: UDP-N-acetylmuramoyl-tripeptide--D-alanyl-D-alanine ligase (EC 6.3.2.10). Genes: murF (B0A64_02370, A0A227PK11)
  D-alanyl-D-alanine + UDP-N-acetyl-alpha-D-muramoyl-L-alanyl-gamma-D-glutamyl-meso-2,6-diaminopimelate + ATP = UDP-N-acetyl-alpha-D-muramoyl-L-alanyl-gamma-D-glutamyl-meso-2,6-diaminopimeloyl-D-alanyl-D-alanine + ADP + phosphate + H(+) [RHEA:28374]
Member: phospho-N-acetylmuramoyl-pentapeptide-transferase (EC 2.7.8.13). Genes: mraY (B0A64_19575, A0A227NVI0)
  UDP-N-acetyl-alpha-D-muramoyl-L-alanyl-gamma-D-glutamyl-meso-2,6-diaminopimeloyl-D-alanyl-D-alanine + di-trans,octa-cis-undecaprenyl phosphate = di-trans,octa-cis-undecaprenyl diphospho-N-acetyl-alpha-D-muramoyl-L-alanyl-D-glutamyl-meso-2,6-diaminopimeloyl-D-alanyl-D-alanine + UMP [RHEA:28386]
Member: undecaprenyldiphospho-muramoylpentapeptide beta-N-acetylglucosaminyltransferase (EC 2.4.1.227). Genes: murG (B0A64_19560, A0A227NTR9)
  di-trans,octa-cis-undecaprenyl diphospho-N-acetyl-alpha-D-muramoyl-L-alanyl-D-glutamyl-meso-2,6-diaminopimeloyl-D-alanyl-D-alanine + UDP-N-acetyl-alpha-D-glucosamine = di-trans,octa-cis-undecaprenyl diphospho-[N-acetyl-alpha-D-glucosaminyl-(1->4)]-N-acetyl-alpha-D-muramoyl-L-alanyl-D-glutamyl-meso-2,6-diaminopimeloyl-D-alanyl-D-alanine + UDP + H(+) [RHEA:31227]
Other members. Genes: B0A64_19750 (A0A227NVB9), amj (B0A64_17930, A0A227P204), B0A64_11515 (A0A227P8A2), B0A64_11345 (A0A227P8S6), B0A64_09290 (A0A227PCW6), B0A64_06325 (A0A227PH54), B0A64_01175 (A0A227PJ34)

Pathway: peptidoglycan biosynthesis (cell wall biogenesis) in Flavobacterium araucananum.
